Klhl3
Organism: Mus musculus (translated from human by orthology)
Identifier: E0CZ16
Protein name: Kelch-like protein 3

Regulation collected from pathway and interaction resources:
- Gnai1 (Guanine nucleotide-binding protein G(i) subunit alpha-1) acts on Klhl3 [ACSN, HPRD; PMID 14704854, 14747478, 15265686, 16443747, 16547521, 16965538, 17127310, 17143292, 17430994, 17884187, 19020754, 19029934, 19072724, 19705439, 19718039, 20006983, 20093472, 20940130, 210606194, 21087212, 21602792, 21606194, 21640127, 21796133, 22007144, 22017973, 22433869, 7641885, 8655584, 11259487]
- Gnao1 (Guanine nucleotide-binding protein G(o) subunit alpha) acts on Klhl3 [ACSN, HPRD; PMID 14704854, 14747478, 15265686, 16443747, 16547521, 16965538, 17127310, 17143292, 17430994, 17884187, 19020754, 19029934, 19072724, 19705439, 19718039, 20006983, 20093472, 20940130, 210606194, 21087212, 21602792, 21606194, 21640127, 21796133, 22007144, 22017973, 22433869, 7641885, 8655584, 11259487]
- Wnk4 (Serine/threonine-protein kinase WNK4) acts on Klhl3 [BioGRID, ELM, HINT, Lit-BM-17, REACH; PMID 26435498, 37285722, 23838290, 24641320, 23453970, 23665031, 23962426, 25313067, 26286618, 23576762, 26349538]
- Prkca acts on Klhl3 [PhosphoSite, Sparser; PMID 25313067, 26435498, 27727489, 27942049, 30718414]
- Prkcb (Protein kinase C beta type) acts on Klhl3 [PhosphoSite, Sparser; PMID 27942049]
- Signalling regulators without a cited paper, each acts on Klhl3: Prkaca [PhosphoSite, iPTMnet]
- Phosphorylation at Ser433 by Prkca [PhosphoSite, Sparser; PMID 27942049]; Prkcb [PhosphoSite, Sparser; PMID 27942049]; Prkca [PhosphoSite]; Prkaca [PhosphoSite]
- Binding partners, no direction known: Cul3 [BioGRID, HINT, IntAct, Lit-BM-17; PMID 23573258, 25250572, 30819806, 23665031, 25502805, 26286618, 33961781, 34878901, 35563538, 31515488, 32296183, 23387299, 23453970, 23576762, 23838290, 26100637]; Keap1 [HINT, IntAct; PMID 33961781, 32296183]; Klhl12 [HINT, IntAct; PMID 33961781, 32296183]; Klhl2 [HINT, IntAct; PMID 33961781, 32296183]; Wnk3 [ELM, HINT; PMID 23838290, 35179207]